A KEGG organism pathway
Organism: Arachidicoccus terrestris (Prokaryotes > Bacteria > Bacteroidota > Arachidicoccus)
The steps and any description are KEGG's general ones. This genome's genes are matched to them by orthology.

Genes:
K9M52_02400: Ku protein [K10979]
ligD (K9M52_02380): DNA ligase D [K01971; EC 6.5.1.1]

This pathway is Non-homologous end-joining - Arachidicoccus terrestris.
KEGG pathway atee03450
Class: Genetic Information Processing > Replication and repair

Nonhomologous end joining (NHEJ) eliminates DNA double-strand breaks (DSBs) by direct ligation. NHEJ involves binding of the KU heterodimer to double-stranded DNA ends, recruitment of DNA-PKcs (MRX complex in yeast), processing of ends, and recruitment of the DNA ligase IV (LIG4)-XRCC4 complex, which brings about ligation. A recent study shows that bacteria accomplish NHEJ using just two proteins (Ku and DNA ligase), whereas eukaryotes require many factors. NHEJ repairs DSBs at all stages of the cell cycle, bringing about the ligation of two DNA DSBs without the need for sequence homology, and so is error-prone.
